A KEGG organism pathway
Organism: Leclercia adecarboxylata (Prokaryotes > Bacteria > Enterobacteria > Leclercia)
The steps and any description are KEGG's general ones. This genome's genes are matched to them by orthology.

Reaction sequence 1:
1. Acetyl-[acyl-carrier protein] + Malonyl-[acyl-carrier protein] => Acetoacetyl-[acp]. Acetyl-[acyl-carrier protein] + Malonyl-[acyl-carrier protein] <=> Acetoacetyl-[acp] + CO2 + Acyl-carrier protein (R04355, EC 2.3.1.179, 2.3.1.41). Catalysed by 3-oxoacyl-[acyl-carrier-protein] synthase I: APT61_01350, APT61_06660; 3-oxoacyl-[acyl-carrier-protein] synthase II: APT61_01335, APT61_13975.
2. Acetoacetyl-[acp] <=> (3R)-3-Hydroxybutanoyl-[acyl-carrier protein]. (3R)-3-Hydroxybutanoyl-[acyl-carrier protein] + NADP+ <=> Acetoacetyl-[acp] + NADPH + H+ (R04533, EC 1.1.1.100). Catalysed by 3-oxoacyl-[acyl-carrier protein] reductase: fabG (APT61_01340), APT61_06100, APT61_09025, fabG (APT61_13985), APT61_16580.
3. (3R)-3-Hydroxybutanoyl-[acyl-carrier protein] <=> But-2-enoyl-[acyl-carrier protein]. (3R)-3-Hydroxybutanoyl-[acyl-carrier protein] <=> But-2-enoyl-[acyl-carrier protein] + H2O (R04428, EC 4.2.1.59). Catalysed by 3-hydroxyacyl-[acyl-carrier protein] dehydratase / trans-2-decenoyl-[acyl-carrier protein] isomerase: APT61_14785; 3-hydroxyacyl-[acyl-carrier-protein] dehydratase: APT61_18205.
4. But-2-enoyl-[acyl-carrier protein] <=> Butyryl-[acp]. Butyryl-[acp] + NAD+ <=> But-2-enoyl-[acyl-carrier protein] + NADH + H+ (R04429, EC 1.3.1.9). Catalysed by enoyl-[acyl-carrier protein] reductase I: APT61_09635. Alternatively: Butyryl-[acp] + NADP+ <=> But-2-enoyl-[acyl-carrier protein] + NADPH + H+ (R04430, EC 1.3.1.10). Catalysed by enoyl-[acyl-carrier protein] reductase I: APT61_09635.
5. Butyryl-[acp] + Malonyl-[acyl-carrier protein] => 3-Oxohexanoyl-[acp]. Butyryl-[acp] + Malonyl-[acyl-carrier protein] <=> 3-Oxohexanoyl-[acp] + CO2 + Acyl-carrier protein (R04952, EC 2.3.1.179, 2.3.1.41). Catalysed by 3-oxoacyl-[acyl-carrier-protein] synthase I: APT61_01350, APT61_06660; 3-oxoacyl-[acyl-carrier-protein] synthase II: APT61_01335, APT61_13975.
6. 3-Oxohexanoyl-[acp] <=> (3R)-3-Hydroxyhexanoyl-[acyl-carrier protein]. (3R)-3-Hydroxyhexanoyl-[acyl-carrier protein] + NADP+ <=> 3-Oxohexanoyl-[acp] + NADPH + H+ (R04953, EC 1.1.1.100). Catalysed by 3-oxoacyl-[acyl-carrier protein] reductase: fabG, APT61_06100, APT61_09025, APT61_16580.
7. (3R)-3-Hydroxyhexanoyl-[acyl-carrier protein] <=> trans-Hex-2-enoyl-[acp]. (3R)-3-Hydroxyhexanoyl-[acyl-carrier protein] <=> trans-Hex-2-enoyl-[acp] + H2O (R04954, EC 4.2.1.59). Catalysed by 3-hydroxyacyl-[acyl-carrier protein] dehydratase / trans-2-decenoyl-[acyl-carrier protein] isomerase: APT61_14785; 3-hydroxyacyl-[acyl-carrier-protein] dehydratase: APT61_18205.
8. trans-Hex-2-enoyl-[acp] <=> Hexanoyl-[acp]. Hexanoyl-[acp] + NAD+ <=> trans-Hex-2-enoyl-[acp] + NADH + H+ (R04955, EC 1.3.1.9). Catalysed by enoyl-[acyl-carrier protein] reductase I: APT61_09635. Alternatively: Hexanoyl-[acp] + NADP+ <=> trans-Hex-2-enoyl-[acp] + NADPH + H+ (R04956, EC 1.3.1.10). Catalysed by enoyl-[acyl-carrier protein] reductase I: APT61_09635.
9. Hexanoyl-[acp] + Malonyl-[acyl-carrier protein] => 3-Oxooctanoyl-[acp]. Hexanoyl-[acp] + Malonyl-[acyl-carrier protein] <=> 3-Oxooctanoyl-[acp] + CO2 + Acyl-carrier protein (R04957, EC 2.3.1.179, 2.3.1.41). Catalysed by 3-oxoacyl-[acyl-carrier-protein] synthase I: APT61_01350, APT61_06660; 3-oxoacyl-[acyl-carrier-protein] synthase II: APT61_01335, APT61_13975.
10. 3-Oxooctanoyl-[acp] <=> (3R)-3-Hydroxyoctanoyl-[acyl-carrier protein]. (3R)-3-Hydroxyoctanoyl-[acyl-carrier protein] + NADP+ <=> 3-Oxooctanoyl-[acp] + NADPH + H+ (R04536, EC 1.1.1.100). Catalysed by 3-oxoacyl-[acyl-carrier protein] reductase: fabG, APT61_06100, APT61_09025, APT61_16580.
11. (3R)-3-Hydroxyoctanoyl-[acyl-carrier protein] <=> trans-Oct-2-enoyl-[acp]. (3R)-3-Hydroxyoctanoyl-[acyl-carrier protein] <=> trans-Oct-2-enoyl-[acp] + H2O (R04537, EC 4.2.1.59). Catalysed by 3-hydroxyacyl-[acyl-carrier protein] dehydratase / trans-2-decenoyl-[acyl-carrier protein] isomerase: APT61_14785; 3-hydroxyacyl-[acyl-carrier-protein] dehydratase: APT61_18205.
12. trans-Oct-2-enoyl-[acp] <=> Octanoyl-[acp]. Octanoyl-[acp] + NAD+ <=> trans-Oct-2-enoyl-[acp] + NADH + H+ (R04958, EC 1.3.1.9). Catalysed by enoyl-[acyl-carrier protein] reductase I: APT61_09635. Alternatively: Octanoyl-[acp] + NADP+ <=> trans-Oct-2-enoyl-[acp] + NADPH + H+ (R04959, EC 1.3.1.10). Catalysed by enoyl-[acyl-carrier protein] reductase I: APT61_09635.
13. Octanoyl-[acp] + Malonyl-[acyl-carrier protein] => 3-Oxodecanoyl-[acp]. Octanoyl-[acp] + Malonyl-[acyl-carrier protein] <=> 3-Oxodecanoyl-[acp] + CO2 + Acyl-carrier protein (R04960, EC 2.3.1.179, 2.3.1.41). Catalysed by 3-oxoacyl-[acyl-carrier-protein] synthase I: APT61_01350, APT61_06660; 3-oxoacyl-[acyl-carrier-protein] synthase II: APT61_01335, APT61_13975.
14. 3-Oxodecanoyl-[acp] <=> (3R)-3-Hydroxydecanoyl-[acyl-carrier protein]. (3R)-3-Hydroxydecanoyl-[acyl-carrier protein] + NADP+ <=> 3-Oxodecanoyl-[acp] + NADPH (R04534, EC 1.1.1.100). Catalysed by 3-oxoacyl-[acyl-carrier protein] reductase: fabG, APT61_06100, APT61_09025, APT61_16580.
15. (3R)-3-Hydroxydecanoyl-[acyl-carrier protein] <=> trans-Dec-2-enoyl-[acp]. (3R)-3-Hydroxydecanoyl-[acyl-carrier protein] <=> trans-Dec-2-enoyl-[acp] + H2O (R04535, EC 4.2.1.59). Catalysed by 3-hydroxyacyl-[acyl-carrier protein] dehydratase / trans-2-decenoyl-[acyl-carrier protein] isomerase: APT61_14785; 3-hydroxyacyl-[acyl-carrier-protein] dehydratase: APT61_18205.
16. trans-Dec-2-enoyl-[acp] <=> Decanoyl-[acp]. Decanoyl-[acp] + NAD+ <=> trans-Dec-2-enoyl-[acp] + NADH + H+ (R04961, EC 1.3.1.9). Catalysed by enoyl-[acyl-carrier protein] reductase I: APT61_09635. Alternatively: Decanoyl-[acp] + NADP+ <=> trans-Dec-2-enoyl-[acp] + NADPH + H+ (R04962, EC 1.3.1.10). Catalysed by enoyl-[acyl-carrier protein] reductase I: APT61_09635.
17. Decanoyl-[acp] + Malonyl-[acyl-carrier protein] => 3-Oxododecanoyl-[acp]. Decanoyl-[acp] + Malonyl-[acyl-carrier protein] <=> 3-Oxododecanoyl-[acp] + CO2 + Acyl-carrier protein (R04963, EC 2.3.1.179, 2.3.1.41). Catalysed by 3-oxoacyl-[acyl-carrier-protein] synthase I: APT61_01350, APT61_06660; 3-oxoacyl-[acyl-carrier-protein] synthase II: APT61_01335, APT61_13975.
18. 3-Oxododecanoyl-[acp] <=> (3R)-3-Hydroxydodecanoyl-[acyl-carrier protein]. (3R)-3-Hydroxydodecanoyl-[acyl-carrier protein] + NADP+ <=> 3-Oxododecanoyl-[acp] + NADPH + H+ (R04964, EC 1.1.1.100). Catalysed by 3-oxoacyl-[acyl-carrier protein] reductase: fabG, APT61_06100, APT61_09025, APT61_16580.
19. (3R)-3-Hydroxydodecanoyl-[acyl-carrier protein] <=> trans-Dodec-2-enoyl-[acp]. (3R)-3-Hydroxydodecanoyl-[acyl-carrier protein] <=> trans-Dodec-2-enoyl-[acp] + H2O (R04965, EC 4.2.1.59). Catalysed by 3-hydroxyacyl-[acyl-carrier protein] dehydratase / trans-2-decenoyl-[acyl-carrier protein] isomerase: APT61_14785; 3-hydroxyacyl-[acyl-carrier-protein] dehydratase: APT61_18205.
20. trans-Dodec-2-enoyl-[acp] <=> Dodecanoyl-[acyl-carrier protein]. Dodecanoyl-[acyl-carrier protein] + NAD+ <=> trans-Dodec-2-enoyl-[acp] + NADH + H+ (R04724, EC 1.3.1.9). Catalysed by enoyl-[acyl-carrier protein] reductase I: APT61_09635. Alternatively: Dodecanoyl-[acyl-carrier protein] + NADP+ <=> trans-Dodec-2-enoyl-[acp] + NADPH + H+ (R04725, EC 1.3.1.10). Catalysed by enoyl-[acyl-carrier protein] reductase I: APT61_09635.
21. Dodecanoyl-[acyl-carrier protein] + Malonyl-[acyl-carrier protein] => 3-Oxotetradecanoyl-[acp]. Dodecanoyl-[acyl-carrier protein] + Malonyl-[acyl-carrier protein] <=> 3-Oxotetradecanoyl-[acp] + CO2 + Acyl-carrier protein (R04726, EC 2.3.1.179, 2.3.1.41). Catalysed by 3-oxoacyl-[acyl-carrier-protein] synthase I: APT61_01350, APT61_06660; 3-oxoacyl-[acyl-carrier-protein] synthase II: APT61_01335, APT61_13975.
22. 3-Oxotetradecanoyl-[acp] <=> (3R)-3-Hydroxytetradecanoyl-[acyl-carrier protein]. (3R)-3-Hydroxytetradecanoyl-[acyl-carrier protein] + NADP+ <=> 3-Oxotetradecanoyl-[acp] + NADPH + H+ (R04566, EC 1.1.1.100). Catalysed by 3-oxoacyl-[acyl-carrier protein] reductase: fabG, APT61_06100, APT61_09025, APT61_16580.
23. (3R)-3-Hydroxytetradecanoyl-[acyl-carrier protein] <=> trans-Tetradec-2-enoyl-[acp]. (3R)-3-Hydroxytetradecanoyl-[acyl-carrier protein] <=> trans-Tetradec-2-enoyl-[acp] + H2O (R04568, EC 4.2.1.59). Catalysed by 3-hydroxyacyl-[acyl-carrier protein] dehydratase / trans-2-decenoyl-[acyl-carrier protein] isomerase: APT61_14785; 3-hydroxyacyl-[acyl-carrier-protein] dehydratase: APT61_18205.
24. trans-Tetradec-2-enoyl-[acp] <=> Tetradecanoyl-[acp]. Tetradecanoyl-[acp] + NAD+ <=> trans-Tetradec-2-enoyl-[acp] + NADH + H+ (R04966, EC 1.3.1.9). Catalysed by enoyl-[acyl-carrier protein] reductase I: APT61_09635. Alternatively: Tetradecanoyl-[acp] + NADP+ <=> trans-Tetradec-2-enoyl-[acp] + NADPH + H+ (R04967, EC 1.3.1.10). Catalysed by enoyl-[acyl-carrier protein] reductase I: APT61_09635.
25. Tetradecanoyl-[acp] + Malonyl-[acyl-carrier protein] => 3-Oxohexadecanoyl-[acp]. Tetradecanoyl-[acp] + Malonyl-[acyl-carrier protein] <=> 3-Oxohexadecanoyl-[acp] + CO2 + Acyl-carrier protein (R04968, EC 2.3.1.179, 2.3.1.41). Catalysed by 3-oxoacyl-[acyl-carrier-protein] synthase I: APT61_01350, APT61_06660; 3-oxoacyl-[acyl-carrier-protein] synthase II: APT61_01335, APT61_13975.
26. 3-Oxohexadecanoyl-[acp] <=> (3R)-3-Hydroxypalmitoyl-[acyl-carrier protein]. (3R)-3-Hydroxypalmitoyl-[acyl-carrier protein] + NADP+ <=> 3-Oxohexadecanoyl-[acp] + NADPH + H+ (R04543, EC 1.1.1.100). Catalysed by 3-oxoacyl-[acyl-carrier protein] reductase: fabG, APT61_06100, APT61_09025, APT61_16580.
27. (3R)-3-Hydroxypalmitoyl-[acyl-carrier protein] <=> trans-Hexadec-2-enoyl-[acp]. (3R)-3-Hydroxypalmitoyl-[acyl-carrier protein] <=> trans-Hexadec-2-enoyl-[acp] + H2O (R04544, EC 4.2.1.59). Catalysed by 3-hydroxyacyl-[acyl-carrier protein] dehydratase / trans-2-decenoyl-[acyl-carrier protein] isomerase: APT61_14785; 3-hydroxyacyl-[acyl-carrier-protein] dehydratase: APT61_18205.
28. trans-Hexadec-2-enoyl-[acp] <=> Hexadecanoyl-[acp]. Hexadecanoyl-[acp] + NAD+ <=> trans-Hexadec-2-enoyl-[acp] + NADH + H+ (R04969, EC 1.3.1.9). Catalysed by enoyl-[acyl-carrier protein] reductase I: APT61_09635. Alternatively: Hexadecanoyl-[acp] + NADP+ <=> trans-Hexadec-2-enoyl-[acp] + NADPH + H+ (R04970, EC 1.3.1.10). Catalysed by enoyl-[acyl-carrier protein] reductase I: APT61_09635.

Reaction sequence 2 (genes listed for only part of it):
1. Acetyl-CoA <=> Malonyl-CoA. ATP + Acetyl-CoA + HCO3- <=> ADP + Orthophosphate + Malonyl-CoA (R00742, EC 6.4.1.2). Catalysed by acetyl-CoA carboxylase, biotin carboxylase subunit: APT61_02370; acetyl-CoA carboxylase carboxyl transferase subunit alpha: APT61_18180; acetyl-CoA carboxylase carboxyl transferase subunit beta: APT61_06695; acetyl-CoA carboxylase biotin carboxyl carrier protein: APT61_02375.
2. Malonyl-CoA => Malonyl-[acyl-carrier protein]. Malonyl-CoA + Acyl-carrier protein <=> CoA + Malonyl-[acyl-carrier protein] (R01626, EC 2.3.1.39). Catalysed by [acyl-carrier-protein] S-malonyltransferase: APT61_13990.
3. From the substrate of step 1: Acetyl-CoA => Acetyl-[acyl-carrier protein]. Reaction R01624. No gene is listed for this step.
4. Acetyl-[acyl-carrier protein] + Malonyl-[acyl-carrier protein] => Acetoacetyl-[acp]. Reaction R04355 (APT61_01350, APT61_06660, APT61_01335, APT61_13975), as in step 1 of reaction sequence 1.
  Alternative to steps 3-4: Acetyl-CoA + Malonyl-[acyl-carrier protein] => Acetoacetyl-[acp]. Acetyl-CoA + Malonyl-[acyl-carrier protein] <=> Acetoacetyl-[acp] + CoA + CO2 (R10707, EC 2.3.1.180). Catalysed by 3-oxoacyl-[acyl-carrier-protein] synthase III: APT61_13995.

Further reactions:
  Hexadecanoic acid => Palmitoyl-CoA. ATP + Hexadecanoic acid + CoA <=> AMP + Palmitoyl-CoA + Diphosphate (R01280, EC 6.2.1.3). Catalysed by long-chain-fatty-acid---CoA ligase: APT61_08860.
  Acyl-[acyl-carrier protein] + Malonyl-[acyl-carrier protein] => 3-Oxoacyl-[acyl-carrier protein]. Acyl-[acyl-carrier protein] + Malonyl-[acyl-carrier protein] <=> 3-Oxoacyl-[acyl-carrier protein] + CO2 + Acyl-carrier protein (R02768, EC 2.3.1.179, 2.3.1.41). Catalysed by 3-oxoacyl-[acyl-carrier-protein] synthase I: APT61_01350, APT61_06660; 3-oxoacyl-[acyl-carrier-protein] synthase II: APT61_01335, APT61_13975.
  3-Oxoacyl-[acyl-carrier protein] <=> (3R)-3-Hydroxyacyl-[acyl-carrier protein]. (3R)-3-Hydroxyacyl-[acyl-carrier protein] + NADP+ <=> 3-Oxoacyl-[acyl-carrier protein] + NADPH + H+ (R02767, EC 1.1.1.100). Catalysed by 3-oxoacyl-[acyl-carrier protein] reductase: fabG, APT61_06100, APT61_09025, APT61_16580.
  (3R)-3-Hydroxyacyl-[acyl-carrier protein] <=> trans-2,3-Dehydroacyl-[acyl-carrier protein]. (3R)-3-Hydroxyacyl-[acyl-carrier protein] <=> trans-2,3-Dehydroacyl-[acyl-carrier protein] + H2O (R10208, EC 4.2.1.59). Catalysed by 3-hydroxyacyl-[acyl-carrier protein] dehydratase / trans-2-decenoyl-[acyl-carrier protein] isomerase: APT61_14785; 3-hydroxyacyl-[acyl-carrier-protein] dehydratase: APT61_18205.
  trans-2,3-Dehydroacyl-[acyl-carrier protein] <=> Acyl-[acyl-carrier protein]. Acyl-[acyl-carrier protein] + NAD+ <=> trans-2,3-Dehydroacyl-[acyl-carrier protein] + NADH + H+ (R01403, EC 1.3.1.9). Catalysed by enoyl-[acyl-carrier protein] reductase I: APT61_09635.
  trans-2,3-Dehydroacyl-[acyl-carrier protein] <=> Acyl-[acyl-carrier protein]. Acyl-[acyl-carrier protein] + NADP+ <=> trans-2,3-Dehydroacyl-[acyl-carrier protein] + NADPH + H+ (R01404, EC 1.3.1.10). Catalysed by enoyl-[acyl-carrier protein] reductase I: APT61_09635.
  Hexadecanoyl-[acp] + Malonyl-[acyl-carrier protein] => 3-Oxostearoyl-[acp]. Hexadecanoyl-[acp] + Malonyl-[acyl-carrier protein] <=> 3-Oxostearoyl-[acp] + Acyl-carrier protein + CO2 (R07762, EC 2.3.1.179, 2.3.1.41). Catalysed by 3-oxoacyl-[acyl-carrier-protein] synthase I: APT61_01350, APT61_06660; 3-oxoacyl-[acyl-carrier-protein] synthase II: APT61_01335, APT61_13975.
  3-Oxostearoyl-[acp] <=> (3R)-3-Hydroxyoctadecanoyl-[acyl-carrier protein]. 3-Oxostearoyl-[acp] + NADPH + H+ <=> (3R)-3-Hydroxyoctadecanoyl-[acyl-carrier protein] + NADP+ (R07763, EC 1.1.1.100). Catalysed by 3-oxoacyl-[acyl-carrier protein] reductase: fabG, APT61_06100, APT61_09025, APT61_16580.
  (3R)-3-Hydroxyoctadecanoyl-[acyl-carrier protein] <=> (2E)-Octadecenoyl-[acp]. (3R)-3-Hydroxyoctadecanoyl-[acyl-carrier protein] <=> (2E)-Octadecenoyl-[acp] + H2O (R07764, EC 2.3.1.-, 4.2.1.-). Catalysed by 3-hydroxyacyl-[acyl-carrier-protein] dehydratase: APT61_18205.
  (2E)-Octadecenoyl-[acp] <=> Octadecanoyl-[acyl-carrier protein]. (2E)-Octadecenoyl-[acp] + NADH + H+ <=> Octadecanoyl-[acyl-carrier protein] + NAD+ (R07765, EC 1.3.1.9). Catalysed by enoyl-[acyl-carrier protein] reductase I: APT61_09635.
  trans-Dec-2-enoyl-[acp] <=> cis-Dec-3-enoyl-[acp] (R07639, EC 5.3.3.14). Catalysed by 3-hydroxyacyl-[acyl-carrier protein] dehydratase / trans-2-decenoyl-[acyl-carrier protein] isomerase: APT61_14785.
  Long-chain fatty acid => Long-chain acyl-CoA. ATP + Long-chain fatty acid + CoA <=> AMP + Diphosphate + Long-chain acyl-CoA (R00390, EC 6.2.1.3). Catalysed by long-chain-fatty-acid---CoA ligase: APT61_08860.

Other genes on the map:
  APT61_01395: acyl carrier protein [K02078]
  APT61_01400: acyl carrier protein [K02078]
  APT61_13980: acyl carrier protein [K02078]

This pathway is Fatty acid biosynthesis - Leclercia adecarboxylata.
KEGG pathway lax00061
Class: Metabolism > Lipid metabolism

Modules complete in this genome:
  beta-Oxidation, acyl-CoA synthesis (M00086)
  Fatty acid biosynthesis, initiation (M00082)
  Fatty acid biosynthesis, elongation (M00083)
